Organism: Asparagus officinalis
Source: MapMan bin assignment (PLAZA 5.0)

Genes assigned to this bin (1):
- evm.TU.AsparagusV1_03.3076.V1.1

MapMan bin: Phytohormone action > brassinosteroid > conjugation and degradation > brassinosteroid acyltransferase (PIZZA)
Identifier: 11.3.3.4
Parent bin: Phytohormone action > brassinosteroid > conjugation and degradation
